EMBL GEMs Ectothiorhodospira marina DSM 241: Pentose phosphate pathway
Organism: Ectothiorhodospira marina DSM 241
5 reactions and 4 genes.
The model file names no subsystems; reactions are grouped by the subsystem or pathway that their identifiers have in BiGG, VMH, KEGG or MetaCyc, so a group may be only a fragment of its pathway.

1. Ribose-5-phosphate isomerase, EC 5.3.1.6
   Alpha-D-Ribose 5-phosphate ⇌ D-Ribulose 5-phosphate  (cytosol)
   Genes: WP_090253061.1

2. Ribulose 5-phosphate 3-epimerase, EC 5.1.3.1
   D-Ribulose 5-phosphate ⇌ D-Xylulose 5-phosphate  (cytosol)
   Genes: WP_090252386.1

3. Transketolase, EC 2.2.1.1
   Alpha-D-Ribose 5-phosphate + D-Xylulose 5-phosphate ⇌ Glyceraldehyde 3-phosphate + Sedoheptulose 7-phosphate  (cytosol)
   Genes: WP_090254524.1

4. Transaldolase, EC 2.2.1.2
   Glyceraldehyde 3-phosphate + Sedoheptulose 7-phosphate ⇌ D-Erythrose 4-phosphate + D-Fructose 6-phosphate  (cytosol)
   Genes: WP_090254265.1

5. Transketolase, EC 2.2.1.1
   D-Erythrose 4-phosphate + D-Xylulose 5-phosphate ⇌ D-Fructose 6-phosphate + Glyceraldehyde 3-phosphate  (cytosol)
   Genes: WP_090254524.1